D-ribose degradation in Klebsiella pneumoniae subsp. ozaenae

Class: Carbohydrate metabolism. Proteins placed by automatic annotation (unreviewed entries).

Sub-pathway: D-ribose 5-phosphate from beta-D-ribopyranose
Step 2 of 2: ribokinase (EC 2.7.1.15). Genes: rbsK_1 (NCTC5050_02959, A0A378ARG1)
  D-ribose + ATP = D-ribose 5-phosphate + ADP + H(+) [RHEA:13697]
